# Bacterial chemotaxis - Aliivibrio fischeri MJ11
KEGG pathway vfm02030
Organism: Aliivibrio fischeri MJ11 (Prokaryotes > Bacteria > other Gammaproteobacteria > Aliivibrio)
Derived from the reference map by orthology, which does not show that the pathway is active here.
Class: Cellular Processes > Cell motility

[Interactions and regulation (reference wiring, genes placed by orthology)]
* Key: -> activation, -| inhibition, => induced expression, =| repressed expression, --- binding, -+- dissociation, ..> indirect effect, -/- lost interaction, ... state change.
* VFMJ11_1963 [cheA] -> VFMJ11_1127 [cheY]/VFMJ11_1965 [cheY]; VFMJ11_1962 [cheB]; VFMJ11_2011 [cheV]/VFMJ11_A0785 [cheV]/VFMJ11_A0929 [cheV] (phosphorylation)
* VFMJ11_1962 [cheB] -> VFMJ11_0813 [mcp] group (VFMJ11_0813 [mcp], VFMJ11_1043 [mcp], VFMJ11_1169 [mcp], VFMJ11_1207 [mcp], VFMJ11_1450 [mcp], VFMJ11_1596 [mcp], VFMJ11_1732 [mcp], VFMJ11_1906 [mcp], VFMJ11_1916 [mcp], VFMJ11_2272 [mcp], VFMJ11_2347 [mcp], VFMJ11_A0073 [mcp], VFMJ11_A0131 [mcp], VFMJ11_A0205 [mcp], VFMJ11_A0206 [mcp], VFMJ11_A0363 [mcp], VFMJ11_A0428 [mcp], VFMJ11_A0496 [mcp], VFMJ11_A0497 [mcp], VFMJ11_A0498 [mcp], VFMJ11_A0765 [mcp], VFMJ11_A1192 [mcp], VFMJ11_B0155 [mcp]); VFMJ11_A0115 [aer] (demethylation, inhibition)
* VFMJ11_A0115 [aer] -> the complex of VFMJ11_1959 [cheW]/VFMJ11_1960 [cheW] + VFMJ11_1963 [cheA]
* VFMJ11_0813 [mcp] group -> the complex of VFMJ11_1959 [cheW]/VFMJ11_1960 [cheW] + VFMJ11_1963 [cheA]
* VFMJ11_1127 [cheY]/VFMJ11_1965 [cheY] ..> the complex of VFMJ11_1976 [fliN] + fliM + fliG/VFMJ11_A0219 [fliG]
* the complex of VFMJ11_1976 [fliN] + fliM + fliG/VFMJ11_A0219 [fliG] ..> the complex of VFMJ11_0734 [motA]/VFMJ11_A0220 [motA] + VFMJ11_0735 [motB]/VFMJ11_A0221 [motB]
* cheR -> VFMJ11_0813 [mcp] group; VFMJ11_A0115 [aer] (methylation, inhibition)
* VFMJ11_1964 [cheZ] -| VFMJ11_1127 [cheY]/VFMJ11_1965 [cheY] (dephosphorylation)
* VFMJ11_0292 [cheX] -| VFMJ11_1127 [cheY]/VFMJ11_1965 [cheY] (dephosphorylation)
* VFMJ11_1976 [fliN] -| VFMJ11_1127 [cheY]/VFMJ11_1965 [cheY] (dephosphorylation)
* Maltose -> VFMJ11_A0926 [malE]
* D-Ribose -> VFMJ11_1543 [rbsB]

[Genes]
* VFMJ11_0813: methyl-accepting chemotaxis protein [K03406]
* VFMJ11_1043: methyl-accepting chemotaxis protein [K03406]
* VFMJ11_1169: methyl-accepting chemotaxis protein [K03406]
* VFMJ11_1207: methyl-accepting chemotaxis protein [K03406]
* VFMJ11_1450: methyl-accepting chemotaxis protein [K03406]
* VFMJ11_1596: methyl-accepting chemotaxis protein [K03406]
* VFMJ11_1732: methyl-accepting chemotaxis protein [K03406]
* VFMJ11_1906: methyl-accepting chemotaxis protein [K03406]
* VFMJ11_1916: methyl-accepting chemotaxis protein [K03406]
* VFMJ11_2272: methyl-accepting chemotaxis protein [K03406]
* VFMJ11_2347: methyl-accepting chemotaxis protein [K03406]
* VFMJ11_A0073: toxin corregulated pilus biosynthesis protein I [K03406]
* VFMJ11_A0131: methyl-accepting chemotaxis protein [K03406]
* VFMJ11_A0205: methyl-accepting chemotaxis protein [K03406]
* VFMJ11_A0206: methyl-accepting chemotaxis protein [K03406]
* VFMJ11_A0363: methyl-accepting chemotaxis protein [K03406]
* VFMJ11_A0428: methyl-accepting chemotaxis protein [K03406]
* VFMJ11_A0496: methyl-accepting chemotaxis protein [K03406]
* VFMJ11_A0497: methyl-accepting chemotaxis protein [K03406]
* VFMJ11_A0498: methyl-accepting chemotaxis protein [K03406]
* VFMJ11_A0765: methyl-accepting chemotaxis protein [K03406]
* VFMJ11_A1192: methyl-accepting chemotaxis protein [K03406]
* VFMJ11_B0155: histidine kinase [K03406]
* VFMJ11_A0115: aerotaxis receptor [K03776]
* VFMJ11_A0926: periplasmic maltose-binding protein [K10108]
* VFMJ11_1543: D-ribose-binding periplasmic protein [K10439]
* VFMJ11_1963: chemotaxis protein CheA [K03407; EC 2.7.13.3]
* VFMJ11_1959: chemotaxis protein CheW [K03408]
* VFMJ11_1960: CheW domain protein [K03408]
* VFMJ11_1127: chemotaxis protein CheY [K03413]
* VFMJ11_1965: chemotaxis protein CheY [K03413]
* VFMJ11_1964: chemotaxis protein CheZ [K03414]
* VFMJ11_0292: chemotaxis protein CheX [K03409]
* VFMJ11_1962: chemotaxis response regulator protein-glutamate methylesterase [K03412; EC 3.1.1.61, 3.5.1.44]
* VFMJ11_2011: CheV [K03415]
* VFMJ11_A0785: chemotaxis protein CheV [K03415]
* VFMJ11_A0929: chemotaxis protein CheV [K03415]
* cheR (VFMJ11_2010): CheR methyltransferase, SAM binding domain [K00575; EC 2.1.1.80]
* fliG (VFMJ11_1983): flagellar motor switch protein FliG [K02410]
* VFMJ11_A0219: conserved hypothetical protein [K02410]
* fliM (VFMJ11_1977): flagellar motor switch protein FliM [K02416]
* VFMJ11_1976: flagellar motor switch phosphatase FliY [K02417]
* VFMJ11_0734: chemotaxis protein PomA [K02556]
* VFMJ11_A0220: chemotaxis MotA protein [K02556]
* VFMJ11_0735: flagellar motor protein [K02557]
* VFMJ11_A0221: chemotaxis MotB protein [K02557]
